Organism: Homo sapiens
Evidence: text mining, prediction, high-throughput screens or automatic expansion of pathway diagrams; not curated as such by hand

Text-mined or predicted regulation:
ERF (ETS domain-containing transcription factor ERF) induces transcription of [this gene product] [ExTRI; PMID 21645149]
MYOD1 (Myoblast determination protein 1) induces transcription of [this gene product] [GEREDB; PMID 19218499]
SREBF1 (Sterol regulatory element-binding protein 1) induces transcription of [this gene product] [GEREDB; PMID 16198472]
TCF12 (Transcription factor 12) induces transcription of [this gene product] [ExTRI; PMID 21999571]
Transcription factors without a cited paper, each regulates transcription of [this gene product]: CEBPA [JASPAR, PAZAR, DoRothEA confidence C]; EP300, FOXA2, HNF4G [ENCODE-proximal]; ESR1, FOS, SOX2, SPI1 [PAZAR, DoRothEA confidence D]; ETS1 [ARACNe-GTEx, PAZAR, DoRothEA confidence D]; GATA2, HNF4A [ENCODE-proximal, PAZAR, DoRothEA confidence D]; HNF1B [HOCOMOCO, ReMap, DoRothEA confidence C]; IRF1 [ARACNe-GTEx, ReMap, DoRothEA confidence C]; KLF6, MYBL2, NR1H2, NR2F6, ZC3H8 [ReMap, DoRothEA confidence D]; STAT1 [ARACNe-GTEx, JASPAR, PAZAR, DoRothEA confidence B]

Target: ACSL5
Identifier: Q9ULC5
Protein name: Long-chain-fatty-acid--CoA ligase 5